Chondroitin sulfate biosynthesis in Ladona fulva

Class: Glycan metabolism. Proteins placed by automatic annotation (unreviewed entries).

Member: protein xylosyltransferase (EC 2.4.2.26). Genes: J437_LFUL004323 (A0A8K0P0J0)
  L-seryl-[protein] + UDP-alpha-D-xylose = 3-O-(beta-D-xylosyl)-L-seryl-[protein] + UDP + H(+) [RHEA:50192]
